Xylella fastidiosa subsp. multiplex XF3348
==========================================

Carbohydrate-active enzymes of this genome, by CAZy family (locus or protein name [GenBank protein]).
Taxonomy ID: 644357
Lineage: cellular organisms; Bacteria; Pseudomonadati; Pseudomonadota; Gammaproteobacteria; Lysobacterales; Lysobacteraceae; Xylella; Xylella fastidiosa
Glycoside Hydrolases (GH) in 31 proteins; GlycosylTransferases (GT) in 27 proteins; Carbohydrate Esterases (CE) in 2 proteins; Carbohydrate-Binding Modules (CBM) in 5 proteins

GH2 (1): R3J26_10510 [XHF64106.1]
GH3 (3): R3J26_09325 (BglX) [XHF63891.1]; R3J26_04560 [XHF65217.1]; R3J26_07430 (NagZ) [XHF63551.1]
GH5 (1): R3J26_12040 (fragment) [XHF65653.1]
GH5+CBM2 (1): R3J26_10640 [XHF64130.1]
GH5+CBM63 (1): R3J26_10670 [XHF64136.1]
GH6+CBM2 (1): R3J26_02895 [XHF65520.1]
GH18 (1): R3J26_10500 [XHF64104.1]
GH20 (1): R3J26_10505 [XHF64105.1]
GH23 (2): R3J26_03455 [XHF65527.1]; R3J26_10250 [XHF64058.1]
GH24 (9): R3J26_06415 [XHF63372.1]; R3J26_08120 [XHF63674.1]; R3J26_01975 [XHF64764.1]; R3J26_09125 (fragment) [XHF63855.1]; R3J26_09660 [XHF63949.1]; R3J26_05660 [XHF65411.1]; R3J26_08405 [XHF63726.1]; R3J26_04395 [XHF65193.1]; R3J26_11170 [XHF64220.1]
GH25 (1): R3J26_07555 (fragment) [XHF65585.1]
GH28 (1): R3J26_07925 [XHF63637.1]
GH29 (2): R3J26_00380 [XHF64498.1]; R3J26_12065 [XHF65655.1]
GH35 (1): R3J26_10535 [XHF64110.1]
GH92 (1): R3J26_10530 [XHF64109.1]
GH103 (1): R3J26_06755 (MltB) [XHF63429.1]
GH125 (1): R3J26_10525 [XHF64108.1]
GH144 (1): R3J26_07820 [XHF65591.1]
GH186 (1): R3J26_11935 [XHF64349.1]
GT2 (7): R3J26_08850 [XHF63807.1]; R3J26_06165 (MdoH) [XHF63324.1]; R3J26_00705 [XHF64553.1]; R3J26_06110 [XHF63316.1]; R3J26_04705 [XHF65243.1]; R3J26_06115 [XHF65566.1]; R3J26_07160 [XHF63503.1]
GT4 (5): R3J26_03885 [XHF65101.1]; R3J26_10330 [XHF64074.1]; R3J26_07465 [XHF63558.1]; R3J26_10360 [XHF64079.1]; R3J26_00360 [XHF64495.1]
GT4+GT4 (2): R3J26_08870 [XHF63811.1]; R3J26_10320 [XHF64072.1]
GT9 (1): R3J26_06635 [XHF63408.1]
GT19 (1): R3J26_01640 (LpxB) [XHF64709.1]
GT26 (1): R3J26_07450 [XHF63555.1]
GT28 (1): R3J26_10720 (MurG) [XHF64145.1]
GT30 (1): R3J26_00375 (WaaA) [XHF65486.1]
GT51 (3): R3J26_09895 [XHF63994.1]; R3J26_06065 (MtgA) [XHF65565.1]; R3J26_07005 (PbpC) [XHF63473.1]
GT70 (1): R3J26_07455 [XHF63556.1]
GT119 (2): R3J26_03270 (RodA) [XHF64996.1]; R3J26_10725 (FtsW) [XHF64146.1]
GT121 (2): R3J26_04700 [XHF65242.1]; R3J26_00365 [XHF64496.1]
CE9 (1): R3J26_03865 (NagA) [XHF65097.1]
CE11 (1): R3J26_10690 (LpxC) [XHF64140.1]
CBM50 (2): R3J26_10460 [XHF64098.1]; R3J26_10175 [XHF64043.1]